Heme biosynthesis in Dysgonomonas HDW5A

Genome GCF_011299555.1 (Bacteroidota); 6 of 14 orthologous groups present.

- GlnS, Glutamyl-tRNA synthetase (COG0008; EC 6.1.1.17): G7050_RS04015 (WP_166117632.1, 505 aa), G7050_RS04340 (WP_166111710.1, 563 aa)
- HemD, Uroporphyrinogen-III synthase (COG1587; EC 4.2.1.75): G7050_RS13395 (WP_185154964.1, 250 aa)
- HemN, Coproporphyrinogen III oxidase, SAM-dependent (COG0635; EC 1.3.98.3): G7050_RS00110 (WP_166109478.1, 453 aa), G7050_RS03970 (WP_166111505.1, 376 aa), G7050_RS12190 (WP_166115744.1, 455 aa)
- FldA, Protoporphyrinogen IX dehydrogenase (menaquionone) (COG0716; EC 1.3.5.3): G7050_RS00535 (WP_166109638.1, 168 aa), G7050_RS01790 (WP_166110335.1, 166 aa), G7050_RS03545 (WP_166111284.1, 166 aa)
- HemY, Protoporphyrinogen IX oxidase (COG1232; EC 1.3.3.4): G7050_RS06380 (WP_166112796.1, 453 aa), G7050_RS16435 (WP_166117351.1, 415 aa)
- HemH, Protoheme ferro-lyase (ferrochelatase) (COG0276; EC 4.99.1.1): G7050_RS01980 (WP_166110445.1, 322 aa), G7050_RS05320 (WP_166112230.1, 341 aa)
Not found in this genome: HemA (COG0373), HemL (COG0001), HemB (COG0113), HemC (COG0181), HemE (COG0407), HemF (COG0408), HemJ (COG1981), CysG2 (COG1648)
